A KEGG organism pathway
Organism: Fusobacterium animalis 7_1 (Prokaryotes > Bacteria > Fusobacteriota > Fusobacterium)
Projected from a reference pathway through KEGG orthologs, so not all of it need apply to this organism.

[Reactions]
- Chloroacetaldehyde => Chloroacetic acid. Chloroacetaldehyde + NAD+ + H2O <=> Chloroacetic acid + NADH + H+ (R05286, EC 1.2.1.3). Catalysed by aldehyde dehydrogenase (NAD+): FSDG_01109.
- trans-3-Chloroallyl aldehyde => trans-3-Chloroacrylic acid. trans-3-Chloroallyl aldehyde + H2O <=> trans-3-Chloroacrylic acid + 2 H+ (R05237, EC 1.2.1.3). Catalysed by aldehyde dehydrogenase (NAD+): FSDG_01109.
- cis-3-Chloroallyl aldehyde => cis-3-Chloroacrylic acid. cis-3-Chloroallyl aldehyde + H2O <=> cis-3-Chloroacrylic acid + 2 H+ (R05238, EC 1.2.1.3). Catalysed by aldehyde dehydrogenase (NAD+): FSDG_01109.

This pathway is Chloroalkane and chloroalkene degradation - Fusobacterium animalis 7_1.
KEGG pathway fne00625
Class: Metabolism > Xenobiotics biodegradation and metabolism
